Amino acid metabolism > biosynthesis > glutamate family > histidine > imidazoleglycerol-phosphate dehydratase
Prasinoderma coloniale, MapMan bin assignment (PLAZA 5.0)

Identifier: 4.1.1.2.6
Parent bin: Amino acid metabolism > biosynthesis > glutamate family > histidine

Genes assigned to this bin (1):
- PRCOL_00007017
